A KEGG organism pathway
Organism: Stieleria maiorica (Prokaryotes > Bacteria > Planctomycetota > Stieleria)
The steps and any description are KEGG's general ones. This genome's genes are matched to them by orthology.

Reactions:
D-Glucose 1-phosphate => dTDP-glucose. dTTP + D-Glucose 1-phosphate <=> Diphosphate + dTDP-glucose (R02328, EC 2.7.7.24). Catalysed by glucose-1-phosphate thymidylyltransferase: rmlA2 (Mal15_52510).
dTDP-glucose => dTDP-4-oxo-6-deoxy-D-glucose. dTDP-glucose <=> dTDP-4-oxo-6-deoxy-D-glucose + H2O (R06513, EC 4.2.1.46). Catalysed by dTDP-glucose 4,6-dehydratase: rffG (Mal15_52520).

Compounds on the reference map, across all species:
D-Glucose 1-phosphate; dTDP-glucose; dTDP-4-amino-4,6-dideoxy-D-glucose; Acarbose; dTDP-4-oxo-6-deoxy-D-glucose; Validamycin A; 2-epi-5-epi-Valiolone; 2-epi-5-epi-Valiolone 7-phosphate; 5-epi-Valiolone 7-phosphate; 5-epi-Valiolone; 2-Keto-5-epi-valiolone; Valienone; Valienone 7-phosphate; Salbostatin; Cetoniacytone A; Validoxylamine A; alpha-D-Sedoheptulopyranose 7-phosphate; Acarbose 7IV-phosphate; 5-epi-Valiolol 7-phosphate; 1-epi-Valienol 7-phosphate; 1,7-Diphospho-1-epi-valienol; NDP-1-epi-valienol 7-phosphate; dTDP-acarviose-7-phosphate; 1-epi-Valienol 1-phosphate; NDP-1-epi-valienol; Salbostatin 6'-phosphate; Validamine 7-phosphate; Validone 7-phosphate; Validoxylamine A 7'-phosphate; 2-Amino-5-epi-valiolone; 2-Aminovalienone; Cetoniacytone B; Validamycin B; Valienol 1-phosphate; GDP-valienol; Valienol 7-phosphate

Name of this pathway: Acarbose and validamycin biosynthesis - Stieleria maiorica
KEGG pathway smam00525
Class: Metabolism > Biosynthesis of other secondary metabolites

Related pathways:
Pentose phosphate pathway; Amino sugar and nucleotide sugar metabolism
